Pyruvate metabolism in Brugia malayi
Subsystem of Path2Models BMID000000141115, a genome-scale metabolic model of Brugia malayi. It holds 31 reactions and 29 genes.
The model assigns no subsystems; reactions are grouped by the KEGG pathway of their KEGG reaction, so a group may be only a fragment of its pathway. Arrows are two-way because the pipeline did not curate directions.

reaction | equation | compartment | EC | gene rule | PMID
Succinate:ubiquinone oxidoreductase | succinate(2-) + Ubiquinone <-> Ubiquinol + fumarate(2-) | intracellular | 1.3.5.1 | Bm1936 [Bm1_17330] or Bma-sdhb-1 [Bm1_17690] or Bma-mev-1 [Bm1_30090] or Bma-sdhd-1 [Bm1_35660] | -
(S)-malate hydro-lyase (fumarate-forming) | H2O + fumarate(2-) <-> (S)-malate | intracellular | 4.2.1.2 | Bma-fum-1 [Bm1_47480] | -
(S)-malate:NAD+ oxidoreductase | H(+) + NADH(2-) + oxaloacetate <-> NAD(+) + (S)-malate | intracellular | 1.1.1.299, 1.1.1.37, 1.1.1.38 | Bma-mdh-1 [Bm1_04060] or Bma-mdh-2 [Bm1_46465] | -
(S)-Malate:NADP+ oxidoreductase(oxaloacetate-decarboxylating) | CO(2) + pyruvate + NADPH <-> NADP(+) + (S)-malate | intracellular | 1.1.1.38, 1.1.1.39, 1.1.1.40, 4.1.1.3 | Bma-men-1 [Bm1_53260] or Bma-men-1.2 [Bm1_53540] | -
(S)-malate:NAD+ oxidoreductase (decarboxylating) | NAD(+) + (S)-malate <-> NADH(2-) + CO(2) + pyruvate | intracellular | 1.1.1.38, 1.1.1.39, 1.1.1.40, 4.1.1.3 | Bma-men-1 [Bm1_53260] or Bma-men-1.2 [Bm1_53540] | -
pyruvate:thiamin diphosphate acetaldehydetransferase (decarboxylating) | H(+) + H(+) + pyruvate + Thiamine diphosphate <-> CO(2) + 2-Hydroxyethyl-ThPP | intracellular | 1.2.4.1, 2.2.1.6, 4.1.1.1 | Bma-pdhb-1.2 [Bm1_15220] or Bma-pdha-1.2 [Bm1_25860] or Bma-pdhb-1.1 [Bm1_26945] | -
R03270 | H(+) + [Dihydrolipoyllysine-residue acetyltransferase] S-acetyldihydrolipoyllysine + Thiamine diphosphate <-> 2-Hydroxyethyl-ThPP + Enzyme N6-(lipoyl)lysine | intracellular | 1.2.4.1 | Bma-pdhb-1.2 [Bm1_15220] or Bma-pdha-1.2 [Bm1_25860] or Bma-pdhb-1.1 [Bm1_26945] | -
enzyme N6-(dihydrolipoyl)lysine:NAD+ oxidoreductase | H(+) + NADH(2-) + Enzyme N6-(lipoyl)lysine <-> dihydrolipoylprotein + NAD(+) | intracellular | 1.8.1.4 | Bma-dld-1 [Bm1_26290] or Bma-ogdh-1 [Bm1_31540] or Bma-dlst-1.1 [Bm1_34625] | -
acetyl-CoA:enzyme N6-(dihydrolipoyl)lysine S-acetyltransferase | dihydrolipoylprotein + acetyl-CoA(4-) <-> CoA + [Dihydrolipoyllysine-residue acetyltransferase] S-acetyldihydrolipoyllysine | intracellular | 2.3.1.12 | Bma-dlat-1 [Bm1_10875] | -
Acetaldehyde:NAD+ oxidoreductase | H2O + acetaldehyde + NAD(+) <-> 2 H(+) + NADH(2-) + acetate | intracellular | 1.17.1.4, 1.2.1.18, 1.2.1.19, 1.2.1.21, 1.2.1.22, 1.2.1.24, 1.2.1.28, 1.2.1.3, 1.2.1.31, 1.2.1.32, 1.2.1.36, 1.2.1.39, 1.2.1.41, 1.2.1.46, 1.2.1.47, 1.2.1.48, 1.2.1.5, 1.2.1.69, 1.2.1.8, 1.5.1.12 | Bm5599 [Bm1_51685] | -
ATP:acetate adenylyltransferase | H(+) + acetate + ATP <-> diphosphate(3-) + acetyl AMP | intracellular | 6.2.1.1 | Bma-acs-19 [Bm1_47310] | -
acetyl adenylate:CoA acetyltransferase | H(+) + AMP + acetyl-CoA(4-) <-> CoA + acetyl AMP | intracellular | 6.2.1.1 | Bma-acs-19 [Bm1_47310] | -
Acetaldehyde:NADP+ oxidoreductase | H2O + NADP(+) + acetaldehyde <-> 2 H(+) + acetate + NADPH | intracellular | 1.2.1.3, 1.2.1.4, 1.2.1.5 | Bm5599 [Bm1_51685] | -
Acetate:CoA ligase (ADP-forming) | CoA + acetate + ATP <-> acetyl-CoA(4-) + ADP + phosphate | intracellular | 6.2.1.13 | Bma-acs-19 [Bm1_47310] | -
Acetyl-CoA:acetyl-CoA C-acetyltransferase | CoA + acetoacetyl-CoA(4-) <-> 2 acetyl-CoA(4-) | intracellular | 2.3.1.16, 2.3.1.9 | Bm13843 [Bm1_21865] | -
Acetyl-CoA:carbon-dioxide ligase (ADP-forming) | H(+) + malonyl-CoA(5-) + ADP + phosphate <-> acetyl-CoA(4-) + ATP + bicarbonate | intracellular | 6.4.1.2 | Bma-pod-2 [Bm1_40045] | -
Acetyl-CoA:formate C-acetyltransferase | CoA + pyruvate <-> acetyl-CoA(4-) + formate | intracellular | 1.97.1.4, 2.3.1.54 | Bma-dlat-1 [Bm1_10875] or Bma-pdhb-1.2 [Bm1_15220] or Bma-pdha-1.2 [Bm1_25860] or Bma-dld-1 [Bm1_26290] or Bma-pdhb-1.1 [Bm1_26945] | -
pyruvate:ferredoxin 2-oxidoreductase (CoA-acetylating) | H(+) + CO(2) + reduced ferredoxin + acetyl-CoA(4-) <-> CoA + oxidized ferredoxin + pyruvate | intracellular | 1.2.7.-, 1.2.7.1 | Bma-dlat-1 [Bm1_10875] or Bma-pdhb-1.2 [Bm1_15220] or Bma-pdha-1.2 [Bm1_25860] or Bma-dld-1 [Bm1_26290] or Bma-pdhb-1.1 [Bm1_26945] | -
(S)-Lactate:NAD+ oxidoreductase | H(+) + NADH(2-) + pyruvate <-> (S)-lactate + NAD(+) | intracellular | 1.1.1.27 | Bma-ldh-1 [Bm1_43730] | -
(S)-Lactate:ferricytochrome-c 2-oxidoreductase | 2 H(+) + pyruvate + 2 ferrocytochrome c <-> (S)-lactate + 2 ferricytochrome c | intracellular | 1.1.2.3 | Bma-ldh-1 [Bm1_43730] | -
(R)-Lactate:ferricytochrome-c 2-oxidoreductase | 2 H(+) + pyruvate + 2 ferrocytochrome c <-> 2 ferricytochrome c + (R)-lactate | intracellular | 1.1.2.4 | Bm3766 [Bm1_34710] | -
(R)-S-Lactoylglutathione hydrolase | H(+) + (R)-lactate + glutathione <-> (R)-S-lactoylglutathionate(1-) + H2O | intracellular | 3.1.2.6 | Bm6299 [Bm1_40000] | -
(R)-S-Lactoylglutathione methylglyoxal-lyase (isomerizing) | methylglyoxal + glutathione <-> (R)-S-lactoylglutathionate(1-) | intracellular | 4.4.1.5 | Bm9083 [Bm1_18670] | -
(S)-Lactate:oxaloacetate oxidoreductase | pyruvate + (S)-malate <-> (S)-lactate + oxaloacetate | intracellular | 1.1.99.7 | Bma-ldh-1 [Bm1_43730] | -
GTP:oxaloacetate carboxy-lyase (adding GTP;phosphoenolpyruvate-forming) | H(+) + oxaloacetate + GTP <-> CO(2) + GDP(2-) + phosphoenolpyruvate | intracellular | 4.1.1.32 | Bma-pck-2 [Bm1_17155] or Bma-pck-1 [Bm1_25195] | -
ITP:oxaloacetate carboxy-lyase (adding ITP; phosphoenolpyruvate-forming) | H(+) + CO(2) + phosphoenolpyruvate + IDP <-> ITP(3-) + oxaloacetate | intracellular | 4.1.1.32, 4.1.1.49 | Bma-pck-2 [Bm1_17155] or Bma-pck-1 [Bm1_25195] | -
ATP:oxaloacetate carboxy-lyase (transphosphorylating;phosphoenolpyruvate-forming) | CO(2) + ADP + phosphoenolpyruvate <-> ATP + oxaloacetate | intracellular | 4.1.1.49 | Bma-pck-2 [Bm1_17155] or Bma-pck-1 [Bm1_25195] | -
phosphate:oxaloacetate carboxy-lyase (adding phosphate;phosphoenolpyruvate-forming) | H(+) + oxaloacetate + phosphate <-> CO(2) + H2O + phosphoenolpyruvate | intracellular | 4.1.1.31 | Bma-pck-2 [Bm1_17155] or Bma-pck-1 [Bm1_25195] | -
ATP:pyruvate 2-O-phosphotransferase | pyruvate + ATP <-> H(+) + ADP + phosphoenolpyruvate | intracellular | 2.7.1.40 | Bma-pyk-2.2 [Bm1_35895] or Bma-pyk-1 [Bm1_35910] or Bma-ndk-1 [Bm1_50135] | -
NTP:pyruvate O2-phosphotransferase | pyruvate + ribonucleoside triphosphate <-> ribonucleoside diphosphate + phosphoenolpyruvate | intracellular | 2.7.1.40 | Bma-pyk-2.2 [Bm1_35895] or Bma-pyk-1 [Bm1_35910] | -
ATP:pyruvate,water phosphotransferase | H2O + pyruvate + ATP <-> 2 H(+) + AMP + phosphoenolpyruvate + phosphate | intracellular | 2.7.9.2 | Bma-pyk-2.2 [Bm1_35895] or Bma-pyk-1 [Bm1_35910] | -